DTTP biosynthesis in Limosilactobacillus rudii

Class: Pyrimidine metabolism. Proteins placed by automatic annotation (unreviewed entries).

Member: thymidylate synthase (EC 2.1.1.45). Genes: thyA (H5S09_03565, A0A7W3UL33)
  dUMP + (6R)-5,10-methylene-5,6,7,8-tetrahydrofolate = 7,8-dihydrofolate + dTMP [RHEA:12104]
